Carbon fixation in photosynthetic organisms - Yamadazyma tenuis
KEGG pathway cten00710
Organism: Yamadazyma tenuis (Eukaryotes > Fungi > Ascomycetes > Pichiomycetes)
Genes are placed on KEGG's reference pathway by orthology. The organism may not use every step.
Class: Metabolism > Energy metabolism

Reductive pentose phosphate cycle (Calvin cycle) (module M00165, partly present)
1. CO2 + D-Ribulose 1,5-bisphosphate => 3-Phospho-D-glycerate. Reaction R00024. No gene is listed for this step.
2. 3-Phospho-D-glycerate => 3-Phospho-D-glyceroyl phosphate. ATP + 3-Phospho-D-glycerate <=> ADP + 3-Phospho-D-glyceroyl phosphate (R01512, EC 2.7.2.3). Catalysed by phosphoglycerate kinase: PGK1 (18247329).
3. 3-Phospho-D-glyceroyl phosphate => D-Glyceraldehyde 3-phosphate. D-Glyceraldehyde 3-phosphate + Orthophosphate + NAD+ <=> 3-Phospho-D-glyceroyl phosphate + NADH + H+ (R01061, EC 1.2.1.12). Catalysed by glyceraldehyde 3-phosphate dehydrogenase (phosphorylating): TDH3 (18245802), TDH1_1 (18246563).
4. D-Glyceraldehyde 3-phosphate <=> Glycerone phosphate (R01015, EC 5.3.1.1). Catalysed by triosephosphate isomerase (TIM): TPI1 (18248504).
5. D-Glyceraldehyde 3-phosphate + Glycerone phosphate => D-Fructose 1,6-bisphosphate. D-Fructose 1,6-bisphosphate <=> Glycerone phosphate + D-Glyceraldehyde 3-phosphate (R01068, EC 4.1.2.13). Catalysed by fructose-bisphosphate aldolase, class II: FBA1 (18248206).
6. D-Fructose 1,6-bisphosphate => D-Fructose 6-phosphate. D-Fructose 1,6-bisphosphate + H2O <=> D-Fructose 6-phosphate + Orthophosphate (R00762, EC 3.1.3.11). Catalysed by fructose-1,6-bisphosphatase I: FBP1 (18249755).
7. D-Fructose 6-phosphate + D-Glyceraldehyde 3-phosphate <=> D-Erythrose 4-phosphate + D-Xylulose 5-phosphate (R01067, EC 2.2.1.1). Catalysed by transketolase: TKL1_1 (18249583), TKL1 (18250613).
8. D-Erythrose 4-phosphate + Glycerone phosphate => Sedoheptulose 1,7-bisphosphate. Sedoheptulose 1,7-bisphosphate <=> Glycerone phosphate + D-Erythrose 4-phosphate (R01829, EC 4.1.2.13). Catalysed by fructose-bisphosphate aldolase, class II: FBA1.
9. From the product of step 7: D-Erythrose 4-phosphate + D-Fructose 6-phosphate => Sedoheptulose 7-phosphate + D-Glyceraldehyde 3-phosphate. Sedoheptulose 7-phosphate + D-Glyceraldehyde 3-phosphate <=> D-Erythrose 4-phosphate + D-Fructose 6-phosphate (R08575, EC 2.2.1.2). Catalysed by transaldolase: TAL1 (18247505).
10. From the product of step 8: Sedoheptulose 1,7-bisphosphate => Sedoheptulose 7-phosphate. Reaction R01845. No gene is listed for this step.
11. Sedoheptulose 7-phosphate + D-Glyceraldehyde 3-phosphate <=> D-Ribose 5-phosphate + D-Xylulose 5-phosphate (R01641, EC 2.2.1.1). Catalysed by transketolase: TKL1_1, TKL1.
12. D-Ribose 5-phosphate <=> D-Ribulose 5-phosphate (R01056, EC 5.3.1.6). Catalysed by ribose 5-phosphate isomerase A: RKI1 (18245900); ribose 5-phosphate isomerase B: PSN45_004204 (18247109).
13. From the product of step 11: D-Xylulose 5-phosphate => D-Ribulose 5-phosphate. D-Ribulose 5-phosphate <=> D-Xylulose 5-phosphate (R01529, EC 5.1.3.1). Catalysed by ribulose-phosphate 3-epimerase: RPE1 (18247156).
14. D-Ribulose 5-phosphate => D-Ribulose 1,5-bisphosphate. Reaction R01523. No gene is listed for this step.

C4-dicarboxylic acid cycle, phosphoenolpyruvate carboxykinase type (module M00170, partly present)
1. Phosphoenolpyruvate => Oxaloacetate. Reaction R00345. No gene is listed for this step.
2. Oxaloacetate <=> L-Aspartate. L-Aspartate + 2-Oxoglutarate <=> Oxaloacetate + L-Glutamate (R00355, EC 2.6.1.1). Catalysed by aspartate aminotransferase, cytoplasmic: AAT21 (18247142), PSN45_005148 (18248804), AAT22 (18249071), PSN45_000924 (18249134).
3. L-Aspartate <=> Oxaloacetate. Reaction R00355 (AAT21, PSN45_005148, AAT22, PSN45_000924), as in step 2 of module M00170.
4. Oxaloacetate => Phosphoenolpyruvate. ATP + Oxaloacetate <=> ADP + Phosphoenolpyruvate + CO2 (R00341, EC 4.1.1.49). Catalysed by phosphoenolpyruvate carboxykinase (ATP): PCK1 (18246259).

Further reactions
  Oxaloacetate => (S)-Malate. (S)-Malate + NAD+ <=> Oxaloacetate + NADH + H+ (R00342, EC 1.1.1.37). Catalysed by malate dehydrogenase: MDH1-1 (18247798), MDH1-3 (18248007), MDH1 (18248455).
  Pyruvate <=> L-Alanine. L-Alanine + 2-Oxoglutarate <=> Pyruvate + L-Glutamate (R00258, EC 2.6.1.2). Catalysed by alanine transaminase: ALT1 (18246942).
